# Oxidative phosphorylation - Moraxella canis
KEGG pathway mcah00190
Organism: Moraxella canis (Prokaryotes > Bacteria > other Gammaproteobacteria > Moraxella)
Genes are placed on KEGG's reference pathway by orthology. The organism may not use every step.
Only part of this genome's gene assignments is listed here.
Class: Metabolism > Energy metabolism

Reactions:
  Succinate + Quinone => Fumarate + Hydroquinone. Quinone + Succinate <=> Hydroquinone + Fumarate (R02164, EC 1.3.5.1). Catalysed by succinate dehydrogenase flavoprotein subunit: sdhA (U0021_05315); succinate dehydrogenase cytochrome b subunit: sdhC (U0021_05305); succinate dehydrogenase membrane anchor subunit: sdhD (U0021_05310).
  Ubiquinone + NADH + H+ => Ubiquinol + NAD+. Ubiquinone + NADH + H+ + 4 H+ <=> Ubiquinol + NAD+ + 4 H+ (R11945, EC 7.1.1.2). Catalysed by NADH-quinone oxidoreductase subunit A: ndhC (U0021_08610); NADH-quinone oxidoreductase subunit E: nuoE (U0021_08630); NADH-quinone oxidoreductase subunit F: nuoF (U0021_08635); NADH-quinone oxidoreductase subunit G: nuoG (U0021_08640); NADH-quinone oxidoreductase subunit H: nuoH (U0021_08645); NADH-quinone oxidoreductase subunit I: nuoI (U0021_08650); NADH-quinone oxidoreductase subunit J: nuoJ (U0021_08655); NADH-quinone oxidoreductase subunit K: nuoK (U0021_08660); NADH-quinone oxidoreductase subunit L: nuoL (U0021_08665); NADH-quinone oxidoreductase subunit M: nuoM (U0021_08670).

Other genes on the map:
  ccoN (U0021_02025): cytochrome c oxidase cbb3-type subunit I [K00404; EC 7.1.1.9]
  ccoO (U0021_02020): cytochrome c oxidase cbb3-type subunit II [K00405]
  ccoP (U0021_02010): cytochrome c oxidase cbb3-type subunit III [K00406]
  U0021_02015: cbb3-type cytochrome c oxidase subunit 3 [K00407]
  petA (U0021_02195): ubiquinol-cytochrome c reductase iron-sulfur subunit [K00411; EC 7.1.1.8]
  cydX (U0021_07880): cytochrome bd-I ubiquinol oxidase subunit X [K00424; EC 7.1.1.7]
  cydB (U0021_07875): cytochrome bd ubiquinol oxidase subunit II [K00426; EC 7.1.1.7]
  ppk1 (U0021_01230): polyphosphate kinase [K00937; EC 2.7.4.1]
  atpB (U0021_06930): F-type H+-transporting ATPase subunit a [K02108]
  atpE (U0021_06935): F-type H+-transporting ATPase subunit c [K02110]
  atpA (U0021_06950): F-type H+/Na+-transporting ATPase subunit alpha [K02111; EC 7.1.2.2, 7.2.2.1]
  atpD (U0021_06960): F-type H+/Na+-transporting ATPase subunit beta [K02112; EC 7.1.2.2, 7.2.2.1]
  atpG (U0021_06955): F-type H+-transporting ATPase subunit gamma [K02115]
  ppk2 (U0021_00245): polyphosphate kinase [K22468; EC 2.7.4.34]

Modules complete in this genome:
  Cytochrome c oxidase, cbb3-type (M00156)
  NADH:quinone oxidoreductase, prokaryotes (M00144)
  Succinate dehydrogenase, prokaryotes (M00149)
  Cytochrome bc1 complex respiratory unit (M00151)
  F-type ATPase, prokaryotes and chloroplasts (M00157)
